Pathway: Vancomycin resistance - Parvimonas parva
KEGG pathway ppag01502
Organism: Parvimonas parva (Prokaryotes > Bacteria > other Bacillota > Parvimonas)
Derived from the reference map by orthology, which does not show that the pathway is active here.
Only part of this genome's gene assignments is listed here.
Class: Human Diseases > Drug resistance: antimicrobial

Genes
- mraY (GAI15033_09600): phospho-N-acetylmuramoyl-pentapeptide-transferase [K01000; EC 2.7.8.13]
- alr (GAI15033_06550): alanine racemase [K01775; EC 5.1.1.1]
- murG (GAI15033_09570): UDP-N-acetylglucosamine--N-acetylmuramyl-(pentapeptide) pyrophosphoryl-undecaprenol N-acetylglucosamine transferase [K02563; EC 2.4.1.227]
